ecModel (Yeast-Species-GEMs, ec_Schizosaccharomyces_pombe_GEM): Fatty acid elongation
Organism: Schizosaccharomyces pombe
35 reactions and 5 genes.

- H+ [mitochondrion] + NADPH [mitochondrion] + trans-but-2-enoyl-ACP [mitochondrion] + 0.0064599 prot_Q10488 [cytoplasm] → NADP(+) [mitochondrion] + butanoyl-ACP [mitochondrion]. enoyl-ACP reductase (butanoyl-ACP) (No1), encoded by ETR1 [ETR1_SCHPO].
- H+ [mitochondrion] + NADPH [mitochondrion] + trans-hex-2-enoyl-ACP [mitochondrion] + 0.0064599 prot_Q10488 [cytoplasm] → NADP(+) [mitochondrion] + hexanoyl-ACP [mitochondrion]. enoyl-ACP reductase (hexanoyl-ACP) (No1), encoded by ETR1 [ETR1_SCHPO].
- H+ [mitochondrion] + NADPH [mitochondrion] + trans-oct-2-enoyl-ACP [mitochondrion] + 0.0064599 prot_Q10488 [cytoplasm] → NADP(+) [mitochondrion] + octanoyl-ACP [mitochondrion]. enoyl-ACP reductase (octanoyl-ACP) (No1), encoded by ETR1 [ETR1_SCHPO].
- H+ [endoplasmic reticulum membrane] + 3-oxotetradecanoyl-CoA [endoplasmic reticulum membrane] + NADPH [endoplasmic reticulum membrane] + 7.716e-08 prot_Q10245 [cytoplasm] → NADP(+) [endoplasmic reticulum membrane] + (S)-3-hydroxytetradecanoyl-CoA [endoplasmic reticulum membrane]. B-ketoacyl-CoA reductase ((S)-3-hydroxytetradecanoyl-CoA) (No1), encoded by IFA38 [MKAR_SCHPO].
- (S)-3-hydroxytetradecanoyl-CoA [endoplasmic reticulum membrane] + 0.00019425 prot_O14346 [cytoplasm] → H2O [endoplasmic reticulum membrane] + trans-tetradec-2-enoyl-CoA [endoplasmic reticulum membrane]. B-hydroxyacyl-CoA dehydratase (trans-tetradec-2-enoyl-CoA) (No1), encoded by PHS1 [HACD_SCHPO].
- H+ [endoplasmic reticulum membrane] + NADPH [endoplasmic reticulum membrane] + trans-tetradec-2-enoyl-CoA [endoplasmic reticulum membrane] + 8.7627e-05 prot_O94511 [cytoplasm] → myristoyl-CoA [endoplasmic reticulum membrane] + NADP(+) [endoplasmic reticulum membrane]. trans-2-enoyl-CoA reductase (n-C14:0CoA) (No1), encoded by TSC13 [YN67_SCHPO].
- H2O [endoplasmic reticulum membrane] + trans-tetradec-2-enoyl-CoA [endoplasmic reticulum membrane] + 0.00019425 prot_O14346 [cytoplasm] → (S)-3-hydroxytetradecanoyl-CoA [endoplasmic reticulum membrane]. B-hydroxyacyl-CoA dehydratase (trans-tetradec-2-enoyl-CoA) (reversible) (No1), encoded by PHS1 [HACD_SCHPO].
- H+ [endoplasmic reticulum membrane] + 3-oxopalmitoyl-CoA [endoplasmic reticulum membrane] + NADPH [endoplasmic reticulum membrane] + 7.716e-08 prot_Q10245 [cytoplasm] → NADP(+) [endoplasmic reticulum membrane] + (S)-3-hydroxypalmitoyl-CoA [endoplasmic reticulum membrane]. B-ketoacyl-CoA reductase ((S)-3-hydroxypalmitoyl-CoA) (No1), encoded by IFA38 [MKAR_SCHPO].
- (S)-3-hydroxypalmitoyl-CoA [endoplasmic reticulum membrane] + 0.00019425 prot_O14346 [cytoplasm] → H2O [endoplasmic reticulum membrane] + trans-hexadec-2-enoyl-CoA [endoplasmic reticulum membrane]. B-hydroxyacyl-CoA dehydratase (trans-hexadec-2-enoyl-CoA) (No1), encoded by PHS1 [HACD_SCHPO].
- H+ [endoplasmic reticulum membrane] + NADPH [endoplasmic reticulum membrane] + trans-hexadec-2-enoyl-CoA [endoplasmic reticulum membrane] + 8.7627e-05 prot_O94511 [cytoplasm] → palmitoyl-CoA [endoplasmic reticulum membrane] + NADP(+) [endoplasmic reticulum membrane]. trans-2-enoyl-CoA reductase (n-C16:0CoA) (No1), encoded by TSC13 [YN67_SCHPO].
- malonyl-CoA [endoplasmic reticulum membrane] + H+ [endoplasmic reticulum membrane] + palmitoyl-CoA [endoplasmic reticulum membrane] + 0.00010288 prot_Q9UTF7 [cytoplasm] → CO2 [endoplasmic reticulum membrane] + CoA [endoplasmic reticulum membrane] + 3-oxooctadecanoyl-CoA [endoplasmic reticulum membrane]. elongase II (3-oxooctadecanoyl-CoA) (No1), encoded by ELO2 [ELOH1_SCHPO].
- H+ [endoplasmic reticulum membrane] + 3-oxooctadecanoyl-CoA [endoplasmic reticulum membrane] + NADPH [endoplasmic reticulum membrane] + 7.716e-08 prot_Q10245 [cytoplasm] → NADP(+) [endoplasmic reticulum membrane] + 3-hydroxyoctadecanoyl-CoA [endoplasmic reticulum membrane]. B-ketoacyl-CoA reductase (3-hydroxyoctadecanoyl-CoA) (No1), encoded by IFA38 [MKAR_SCHPO].
- 3-hydroxyoctadecanoyl-CoA [endoplasmic reticulum membrane] + 0.00019425 prot_O14346 [cytoplasm] → H2O [endoplasmic reticulum membrane] + trans-octadec-2-enoyl-CoA [endoplasmic reticulum membrane]. B-hydroxyacyl-CoA dehydratase (trans-octadec-2-enoyl-CoA) (No1), encoded by PHS1 [HACD_SCHPO].
- H+ [endoplasmic reticulum membrane] + NADPH [endoplasmic reticulum membrane] + trans-octadec-2-enoyl-CoA [endoplasmic reticulum membrane] + 8.7627e-05 prot_O94511 [cytoplasm] → stearoyl-CoA [endoplasmic reticulum membrane] + NADP(+) [endoplasmic reticulum membrane]. trans-2-enoyl-CoA reductase (n-C18:0CoA) (No1), encoded by TSC13 [YN67_SCHPO].
- malonyl-CoA [endoplasmic reticulum membrane] + H+ [endoplasmic reticulum membrane] + stearoyl-CoA [endoplasmic reticulum membrane] + 0.00010288 prot_Q9UTF7 [cytoplasm] → CO2 [endoplasmic reticulum membrane] + CoA [endoplasmic reticulum membrane] + 3-oxoicosanoyl-CoA [endoplasmic reticulum membrane]. elongase II or III (3-oxoicosanoyl-CoA) (No1), encoded by ELO2 [ELOH1_SCHPO].
- H+ [endoplasmic reticulum membrane] + 3-oxoicosanoyl-CoA [endoplasmic reticulum membrane] + NADPH [endoplasmic reticulum membrane] + 7.716e-08 prot_Q10245 [cytoplasm] → NADP(+) [endoplasmic reticulum membrane] + 3-hydroxyicosanoyl-CoA [endoplasmic reticulum membrane]. B-ketoacyl-CoA reductase (3-hydroxyicosanoyl-CoA) (No1), encoded by IFA38 [MKAR_SCHPO].
- 3-hydroxyicosanoyl-CoA [endoplasmic reticulum membrane] + 0.00019425 prot_O14346 [cytoplasm] → H2O [endoplasmic reticulum membrane] + trans-icos-2-enoyl-CoA [endoplasmic reticulum membrane]. B-hydroxyacyl-CoA dehydratase (trans-icos-2-enoyl-CoA) (No1), encoded by PHS1 [HACD_SCHPO].
- H+ [endoplasmic reticulum membrane] + NADPH [endoplasmic reticulum membrane] + trans-icos-2-enoyl-CoA [endoplasmic reticulum membrane] + 8.7627e-05 prot_O94511 [cytoplasm] → icosanoyl-CoA [endoplasmic reticulum membrane] + NADP(+) [endoplasmic reticulum membrane]. trans-2-enoyl-CoA reductase (n-C20:0CoA) (No1), encoded by TSC13 [YN67_SCHPO].
- malonyl-CoA [endoplasmic reticulum membrane] + H+ [endoplasmic reticulum membrane] + icosanoyl-CoA [endoplasmic reticulum membrane] + 0.00010288 prot_Q9UTF7 [cytoplasm] → CO2 [endoplasmic reticulum membrane] + CoA [endoplasmic reticulum membrane] + 3-oxodocosanoyl-CoA [endoplasmic reticulum membrane]. elongase II or III (3-oxodocosanoyl-CoA) (No1), encoded by ELO2 [ELOH1_SCHPO].
- H+ [endoplasmic reticulum membrane] + 3-oxodocosanoyl-CoA [endoplasmic reticulum membrane] + NADPH [endoplasmic reticulum membrane] + 7.716e-08 prot_Q10245 [cytoplasm] → NADP(+) [endoplasmic reticulum membrane] + 3-hydroxydocosanoyl-CoA [endoplasmic reticulum membrane]. B-ketoacyl-CoA reductase (3-hydroxydocosanoyl-CoA) (No1), encoded by IFA38 [MKAR_SCHPO].
- 3-hydroxydocosanoyl-CoA [endoplasmic reticulum membrane] + 0.00019425 prot_O14346 [cytoplasm] → H2O [endoplasmic reticulum membrane] + trans-docos-2-enoyl-CoA [endoplasmic reticulum membrane]. B-hydroxyacyl-CoA dehydratase (trans-docos-2-enoyl-CoA) (No1), encoded by PHS1 [HACD_SCHPO].
- H+ [endoplasmic reticulum membrane] + NADPH [endoplasmic reticulum membrane] + trans-docos-2-enoyl-CoA [endoplasmic reticulum membrane] + 8.7627e-05 prot_O94511 [cytoplasm] → docosanoyl-CoA [endoplasmic reticulum membrane] + NADP(+) [endoplasmic reticulum membrane]. trans-2-enoyl-CoA reductase (n-C22:0CoA) (No1), encoded by TSC13 [YN67_SCHPO].
- malonyl-CoA [endoplasmic reticulum membrane] + H+ [endoplasmic reticulum membrane] + docosanoyl-CoA [endoplasmic reticulum membrane] + 0.00010288 prot_Q9UTF7 [cytoplasm] → CO2 [endoplasmic reticulum membrane] + CoA [endoplasmic reticulum membrane] + 3-oxotetracosanoyl-CoA [endoplasmic reticulum membrane]. elongase II or III (3-oxotetracosanoyl-CoA) (No1), encoded by ELO2 [ELOH1_SCHPO].
- H+ [endoplasmic reticulum membrane] + 3-oxotetracosanoyl-CoA [endoplasmic reticulum membrane] + NADPH [endoplasmic reticulum membrane] + 7.716e-08 prot_Q10245 [cytoplasm] → NADP(+) [endoplasmic reticulum membrane] + 3-hydroxytetracosanoyl-CoA [endoplasmic reticulum membrane]. B-ketoacyl-CoA reductase (3-hydroxytetracosanoyl-CoA) (No1), encoded by IFA38 [MKAR_SCHPO].
- 3-hydroxytetracosanoyl-CoA [endoplasmic reticulum membrane] + 0.00019425 prot_O14346 [cytoplasm] → H2O [endoplasmic reticulum membrane] + trans-tetracos-2-enoyl-CoA [endoplasmic reticulum membrane]. B-hydroxyacyl-CoA dehydratase (trans-tetracos-2-enoyl-CoA) (No1), encoded by PHS1 [HACD_SCHPO].
- H+ [endoplasmic reticulum membrane] + NADPH [endoplasmic reticulum membrane] + trans-tetracos-2-enoyl-CoA [endoplasmic reticulum membrane] + 8.7627e-05 prot_O94511 [cytoplasm] → tetracosanoyl-CoA [endoplasmic reticulum membrane] + NADP(+) [endoplasmic reticulum membrane]. trans-2-enoyl-CoA reductase (n-C24:0CoA) (No1), encoded by TSC13 [YN67_SCHPO].
- H2O [endoplasmic reticulum membrane] + trans-tetracos-2-enoyl-CoA [endoplasmic reticulum membrane] + 0.00019425 prot_O14346 [cytoplasm] → 3-hydroxytetracosanoyl-CoA [endoplasmic reticulum membrane]. B-hydroxyacyl-CoA dehydratase (trans-tetracos-2-enoyl-CoA) (reversible) (No1), encoded by PHS1 [HACD_SCHPO].
- H2O [endoplasmic reticulum membrane] + trans-docos-2-enoyl-CoA [endoplasmic reticulum membrane] + 0.00019425 prot_O14346 [cytoplasm] → 3-hydroxydocosanoyl-CoA [endoplasmic reticulum membrane]. B-hydroxyacyl-CoA dehydratase (trans-docos-2-enoyl-CoA) (reversible) (No1), encoded by PHS1 [HACD_SCHPO].
- H2O [endoplasmic reticulum membrane] + trans-icos-2-enoyl-CoA [endoplasmic reticulum membrane] + 0.00019425 prot_O14346 [cytoplasm] → 3-hydroxyicosanoyl-CoA [endoplasmic reticulum membrane]. B-hydroxyacyl-CoA dehydratase (trans-icos-2-enoyl-CoA) (reversible) (No1), encoded by PHS1 [HACD_SCHPO].
- H2O [endoplasmic reticulum membrane] + trans-octadec-2-enoyl-CoA [endoplasmic reticulum membrane] + 0.00019425 prot_O14346 [cytoplasm] → 3-hydroxyoctadecanoyl-CoA [endoplasmic reticulum membrane]. B-hydroxyacyl-CoA dehydratase (trans-octadec-2-enoyl-CoA) (reversible) (No1), encoded by PHS1 [HACD_SCHPO].
- H2O [endoplasmic reticulum membrane] + trans-hexadec-2-enoyl-CoA [endoplasmic reticulum membrane] + 0.00019425 prot_O14346 [cytoplasm] → (S)-3-hydroxypalmitoyl-CoA [endoplasmic reticulum membrane]. B-hydroxyacyl-CoA dehydratase (trans-hexadec-2-enoyl-CoA) (reversible) (No1), encoded by PHS1 [HACD_SCHPO].
- H+ [endoplasmic reticulum membrane] + 3-oxohexacosanoyl-CoA [endoplasmic reticulum membrane] + NADPH [endoplasmic reticulum membrane] + 7.716e-08 prot_Q10245 [cytoplasm] → NADP(+) [endoplasmic reticulum membrane] + (S)-3-hydroxyhexacosanoyl-CoA [endoplasmic reticulum membrane]. B-ketoacyl-CoA reductase ((S)-3-hydroxyhexacosanoyl-CoA) (No1), encoded by IFA38 [MKAR_SCHPO].
- (S)-3-hydroxyhexacosanoyl-CoA [endoplasmic reticulum membrane] + 0.00019425 prot_O14346 [cytoplasm] → H2O [endoplasmic reticulum membrane] + trans-hexacos-2-enoyl-CoA [endoplasmic reticulum membrane]. B-hydroxyacyl-CoA dehydratase (trans-hexacos-2-enoyl-CoA) (No1), encoded by PHS1 [HACD_SCHPO].
- H+ [endoplasmic reticulum membrane] + NADPH [endoplasmic reticulum membrane] + trans-hexacos-2-enoyl-CoA [endoplasmic reticulum membrane] + 8.7627e-05 prot_O94511 [cytoplasm] → NADP(+) [endoplasmic reticulum membrane] + hexacosanoyl-CoA [endoplasmic reticulum membrane]. trans-2-enoyl-CoA reductase (n-C26:0CoA) (No1), encoded by TSC13 [YN67_SCHPO].
- H2O [endoplasmic reticulum membrane] + trans-hexacos-2-enoyl-CoA [endoplasmic reticulum membrane] + 0.00019425 prot_O14346 [cytoplasm] → (S)-3-hydroxyhexacosanoyl-CoA [endoplasmic reticulum membrane]. B-hydroxyacyl-CoA dehydratase (trans-hexacos-2-enoyl-CoA) (reversible) (No1), encoded by PHS1 [HACD_SCHPO].

Genes: ETR1, ELO2, IFA38, PHS1, TSC13